Pyrimidine biosynthesis in Pseudomonas syringae pv. syringae B728a

Genome GCF_000012245.1 (Gammaproteobacteria); 10 of 10 orthologous groups present.

- PyrB, Asparta (COG0540; Hte carbamoyltransferase, catalytic subunit): PSYR_RS02495 (WP_003366142.1, 334 aa)
- PyrC, Dihydroorotase (COG0418; EC 3.5.2.3): PSYR_RS20145 (WP_011268723.1, 347 aa)
- AllB, Dihydroorotase (COG0044; EC 3.5.2.3): PSYR_RS02490 (WP_011266429.1, 423 aa)
- PyrD, Dihydroorotate dehydrogenase (COG0167; EC 1.3.5.2): PSYR_RS10960 (WP_003406732.1, 343 aa)
- PyrE, Orotate phosphoribosyltransferase (COG0461; EC 2.4.2.10): PSYR_RS01105 (WP_003403990.1, 213 aa)
- PyrF, Orotidine-5'-phosphate decarboxylase (COG0284; EC 4.1.1.23): PSYR_RS09560 (WP_024643169.1, 232 aa)
- Adk, Adenylate kinase (COG0563; EC 2.7.4.3): PSYR_RS06830 (WP_004406317.1, 215 aa)
- PyrH, Uridylate kinase (COG0528; EC 2.7.4.22): PSYR_RS06960 (WP_003339591.1, 246 aa)
- Ndk, Nucleoside diphosphate kinase (COG0105; EC 2.7.4.6): PSYR_RS06455 (WP_002552482.1, 141 aa)
- PyrG, CTP synthase (UTP-ammonia lyase) (COG0504; EC 6.3.4.2): PSYR_RS07040 (WP_003364819.1, 543 aa), PSYR_RS16770 (WP_011268299.1, 240 aa)
